Path2Models BMID000000142146: Limonene and pinene degradation
Organism: Thiomonas sp. (strain 3As)
2 reactions and 2 genes.
The model assigns no subsystems; reactions are grouped by the KEGG pathway of their KEGG reaction, so a group may be only a fragment of its pathway. Arrows are two-way because the pipeline did not curate directions.

- 3-Hydroxy-2,6-dimethyl-5-methylene-heptanoyl-CoA <=> trans-2-Methyl-5-isopropylhexa-2,5-dienoyl-CoA + H2O in the intracellular. trans-2-Methyl-5-isopropylhexa-2,5-dienoyl-CoA hydro-lyase (EC 4.2.1.17), encoded by THI_RS01575 or THI_RS02175. KEGG R06412.
- 3-Hydroxy-2,6-dimethyl-5-methylene-heptanoyl-CoA <=> cis-2-Methyl-5-isopropylhexa-2,5-dienoyl-CoA + H2O in the intracellular. cis-2-Methyl-5-isopropylhexa-2,5-dienoyl-CoA hydro-lyase (EC 4.2.1.17), encoded by THI_RS01575 or THI_RS02175. KEGG R06411.